One subsystem of AGORA2 Corynebacterium ammoniagenes DSM 20306, a genome-scale metabolic model of Corynebacterium ammoniagenes DSM 20306, version 2.01: 47 reactions and 20 genes.

1. R07384
   CMP + 2 proton + Plasmenylethanolamine ⇌ 1-Alkenyl-2-acylglycerol + CDP-ethanolamine(1-)  (cytosol)
   Genes: g.2775.peg.1998

2. CDP-glycerol polyglycerophosphate glycerophosphotransferase
   N-Acetyl-beta-D-mannosaminyl-1,4-N-acetyl-D- glucosaminyldiphosphoundecaprenol + 45 CDPglycerol ⇌ 45 CMP + 45 proton + Prenol-45n teichoic acid  (cytosol)

3. D-alanine-polyphosphoribitol ligase
   45 D-alanine + 45 ATP + Prenol-45n teichoic acid → 45 AMP + 45 Water + 45 Diphosphate + Prenol-45n teichoic acid-alanine substituted  (cytosol)

4. Teichoic acid D-alanine substituted export
   Peptidoglycan polymer (n-1 subunits) + Prenol-45n teichoic acid-alanine substituted ⇌ glycerol teichoic acid (n=45), linked, D-ala substituted + Undecaprenyl phosphate  (cytosol)

5. UDP-N-acetylglucosamine:undecaprenylphosphate N-acetylglucosamine -1-phosphate transferase, EC 2.7.8.33
   UDP-N-acetyl-alpha-D-glucosamine(2-) + Undecaprenyl phosphate → UMP + Undecaprenyl diphospho N-acetyl-glucosamine  (cytosol)
   Genes: g.2775.peg.621

6. Minor teichoic acid synthesis (n=30)
   Water + 30 UDP-N-acetyl-D-galactosamine(2-) + 30 UDPglucose ⇌ minor teichoic acid (acetylgalactosamine glucose phosphate, n=30) + 30 UDP + 30 UMP  (cytosol)

7. phospho-N-acetylmuramoyl-pentapeptide-transferase (gamma-glutamate), EC 2.7.8.13
   UDP-N-acetylmuramoyl-L-alanyl-gamma-D-glutamyl-L-lysyl-D-alanyl-D-alanine + Undecaprenyl phosphate → Undecaprenyl-diphospho-N-acetylmuramoyl-L-alanyl-gamma-D-glutamyl-L-lysyl-D-alanyl-D-alanine + UMP  (cytosol)
   Genes: g.2775.peg.1998

8. UDP-N-acetylglucosamine-N-acetylmuramyl-(pentapeptide)pyrophosphoryl-undecaprenol N-acetylglucosamine transferase, EC 2.4.1.227
   Undecaprenyl-diphospho-N-acetylmuramoyl-L-alanyl-gamma-D-glutamyl-L-lysyl-D-alanyl-D-alanine + UDP-N-acetyl-alpha-D-glucosamine(2-) → proton + Undecaprenyl-diphospho-N-acetylmuramoyl-(N-acetylglucosamine)-L-alanyl-gamma-D-glutamyl-L-lysyl-D-alanyl-D-alanine + UDP  (cytosol)
   Genes: g.2775.peg.1486

9. glutamine synthetase (uaaGgla), EC 6.3.1.2
   ATP + Ammonium + Undecaprenyl-diphospho-N-acetylmuramoyl-(N-acetylglucosamine)-L-alanyl-gamma-D-glutamyl-L-lysyl-D-alanyl-D-alanine → ADP + proton + hydrogenphosphate + Undecaprenyl-diphospho-N-acetylmuramoyl-(N-acetylglucosamine)-L-alanyl-D-isoglutaminyl-L-lysyl-D-alanyl-D-alanine  (cytosol)
   Genes: g.2775.peg.1241 or g.2775.peg.1424 or g.2775.peg.1134

10. phospho-N-acetylmuramoyl-pentapeptide-transferase (meso-2,6-diaminopimelate), EC 2.7.8.13
   Undecaprenyl phosphate + UDP-N-acetylmuramoyl-L-alanyl-D-glutamyl-meso-2,6-diaminopimeloyl-D-alanyl-D-alanine → Undecaprenyl-diphospho-N-acetylmuramoyl-L-alanyl-D-glutamyl-meso-2,6-diaminopimeloyl-D-alanyl-D-alanine + UMP  (cytosol)
   Genes: g.2775.peg.1998

11. UDP-N-acetylglucosamine-N-acetylmuramyl-(pentapeptide)pyrophosphoryl-undecaprenol N-acetylglucosamine transferase, EC 2.4.1.227
   UDP-N-acetyl-alpha-D-glucosamine(2-) + Undecaprenyl-diphospho-N-acetylmuramoyl-L-alanyl-D-glutamyl-meso-2,6-diaminopimeloyl-D-alanyl-D-alanine → proton + Undecaprenyl-diphospho-N-acetylmuramoyl-(N-acetylglucosamine)-L-ala-D-glu-meso-2,6-diaminopimeloyl-D-ala-D-ala + UDP  (cytosol)
   Genes: g.2775.peg.1486

12. glutamine synthetase (uaagmda), EC 6.3.1.2
   ATP + Ammonium + Undecaprenyl-diphospho-N-acetylmuramoyl-(N-acetylglucosamine)-L-ala-D-glu-meso-2,6-diaminopimeloyl-D-ala-D-ala → ADP + proton + hydrogenphosphate + Undecaprenyl-diphospho-N-acetylmuramoyl-(N-acetylglucosamine)-L-alanyl-D-glutaminyl-meso-2,6-diaminopimeloyl-D-alanyl-D-alanine  (cytosol)
   Genes: g.2775.peg.1241 or g.2775.peg.1424 or g.2775.peg.1134

13. Peptidoglycan subunit synthesis
   Peptidoglycan polymer (n-1 subunits) + proton + Undecaprenyl-diphospho-N-acetylmuramoyl-(N-acetylglucosamine)-L-ala-D-glu-meso-2,6-diaminopimeloyl-D-ala-D-ala → Peptidoglycan polymer (n subunits) + Carbon dioxide + Undecaprenyl diphosphate  (cytosol)
   Genes: g.2775.peg.1697 or g.2775.peg.2089

14. undecaprenyl-diphosphatase, EC 3.6.1.27
   Water + Undecaprenyl diphosphate → proton + hydrogenphosphate + Undecaprenyl phosphate  (cytosol)
   Genes: g.2775.peg.1000

15. Teichoic acid glucose substituted export
   Peptidoglycan polymer (n-1 subunits) + Prenol-45n teichoic acid-glucose substituted ⇌ glycerol teichoic acid (n=45), linked, glucose substituted + Undecaprenyl phosphate  (cytosol)

16. Teichoic acid unsubstituted export
   Peptidoglycan polymer (n-1 subunits) + Prenol-45n teichoic acid ⇌ glycerol teichoic acid (n=45), linked, unsubstituted + Undecaprenyl phosphate  (cytosol)

17. Polyglycerol-phosphate alpha-glucosyltransferase
   Prenol-45n teichoic acid + 45 UDPglucose ⇌ 45 proton + Prenol-45n teichoic acid-glucose substituted + 45 UDP  (cytosol)
   Genes: g.2775.peg.946

18. Ethanolamine ammonia-lyase, EC 4.3.1.7
   Ethanolamine → Acetaldehyde + Ammonium  (cytosol)
   Genes: g.2775.peg.768

19. glucosamine-1-phosphate N-acetyltransferase, EC 2.3.1.157
   Acetyl-CoA + D-Glucosamine 1-phosphate → N-Acetyl-D-glucosamine 1-phosphate + Coenzyme A + proton  (cytosol)
   Genes: 649754.3.672_5_4.peg

20. glutamine synthetase (uaaAgld), EC 6.3.1.2
   ATP + Ammonium + Undecaprenyl-diphospho-N-acetylmuramoyl-(N-acetylglucosamine)-L-alanyl-D-glutamyl-L-lysyl-D-alanyl-D-alanine → ADP + proton + hydrogenphosphate + Undecaprenyl-diphospho-N-acetylmuramoyl-(N-acetylglucosamine)-L-alanyl-D-glutaminyl-L-lysyl-D-alanyl-D-alanine  (cytosol)
   Genes: g.2775.peg.1241 or g.2775.peg.1134 or g.2775.peg.1424

21. phosphoglucosamine mutase, EC 5.4.2.10
   D-Glucosamine 1-phosphate ⇌ D-Glucosamine 6-phosphate  (cytosol)
   Genes: 649754.3.1685_3.peg

22. DTDP-4-Dehydrorhamnose 3, 5-Epimerase, EC 5.1.3.13
   dTDP-4-dehydro-6-deoxy-alpha-D-glucose(2-) → dTDP-4-dehydro-6-deoxy-L-mannose(2-)  (cytosol)
   Genes: g.2775.peg.2179

23. Myristoyl-lipoteichoic acid synthesis n=24 linked glucose substituted
   Myristoyllipoteichoic acid (n=24), linked, unsubstituted + 24 UDPglucose ⇌ 24 proton + Myristoyllipoteichoic acid (n=24), linked, glucose substituted + 24 UDP  (cytosol)
   Genes: g.2775.peg.946

24. Palmitoyl-lipoteichoic acid synthesis n=24 linked glucose substituted
   Palmitoyllipoteichoic acid (n=24), linked, unsubstituted + 24 UDPglucose ⇌ 24 proton + Palmitoyllipoteichoic acid (n=24), linked, glucose substituted + 24 UDP  (cytosol)
   Genes: g.2775.peg.946

25. Stearoyl-lipoteichoic acsd synthesis n=24 linked glucose substituted
   Stearoyllipoteichoic acid (n=24), linked, unsubstituted + 24 UDPglucose ⇌ 24 proton + Stearoyllipoteichoic acid (n=24), linked, glucose substituted + 24 UDP  (cytosol)
   Genes: g.2775.peg.946

26. Anteisopentadecanoyl-lipoteichoic acid synthesis n=24 linked glucose substituted
   Anteisopentadecanoyllipoteichoic acid (n=24), linked, unsubstituted + 24 UDPglucose ⇌ Anteisopentadecanoyllipoteichoic acid (n=24), linked, glucose substituted + 24 proton + 24 UDP  (cytosol)
   Genes: g.2775.peg.946

27. Anteisoheptadecanoyl-lipoteichoic acid synthesis n=24 linked glucose substituted
   Anteisoheptadecanoyllipoteichoic acid (n=24), linked, unsubstituted + 24 UDPglucose ⇌ Anteisoheptadecanoyllipoteichoic acid (n=24), linked, glucose substituted + 24 proton + 24 UDP  (cytosol)
   Genes: g.2775.peg.946

28. Isotetradecanoyl-lipoteichoic acid synthesis n=24 linked glucose substituted
   Isotetradecanoyllipoteichoic acid (n=24), linked, unsubstituted + 24 UDPglucose ⇌ 24 proton + Isotetradecanoyllipoteichoic acid (n=24), linked, glucose substituted + 24 UDP  (cytosol)
   Genes: g.2775.peg.946

29. Isopentadecanoyl-lipoteichoic acid synthesis n=24 linked glucose substituted
   Isopentadecanoyllipoteichoic acid (n=24), linked, unsubstituted + 24 UDPglucose ⇌ 24 proton + Isopentadecanoyllipoteichoic acid (n=24), linked, glucose substituted + 24 UDP  (cytosol)
   Genes: g.2775.peg.946

30. Isohexadecanoyl-lipoteichoic acid synthesis n=24 linked glucose substituted
   Isohexadecanoyllipoteichoic acid (n=24), linked, unsubstituted + 24 UDPglucose ⇌ 24 proton + Isohexadecanoyllipoteichoic acid (n=24), linked, glucose substituted + 24 UDP  (cytosol)
   Genes: g.2775.peg.946

31. Isoheptadecanoyl-lipoteichoic acid synthesis n=24 linked glucose substituted
   Isoheptadecanoyllipoteichoic acid (n=24), linked, unsubstituted + 24 UDPglucose ⇌ 24 proton + Isoheptadecanoyllipoteichoic acid (n=24), linked, glucose substituted + 24 UDP  (cytosol)
   Genes: g.2775.peg.946

32. myristoyl-lipoteichoic acid synthesis (n=24), linked, N-acetylglucosamine substituted, EC 2.7.8.-
   Myristoyllipoteichoic acid (n=24), linked, unsubstituted + 24 UDP-N-acetyl-alpha-D-glucosamine(2-) ⇌ 24 proton + Myristoyllipoteichoic acid (n=24), linked, N-acetyl-D-glucosamine + 24 UDP  (cytosol)
   Genes: g.2775.peg.621

33. palmitoyl-lipoteichoic acid synthesis (n=24), linked, N-acetylglucosamine substituted, EC 2.7.8.-
   Palmitoyllipoteichoic acid (n=24), linked, unsubstituted + 24 UDP-N-acetyl-alpha-D-glucosamine(2-) ⇌ 24 proton + Palmitoyllipoteichoic acid (n=24), linked, N-acetyl-D-glucosamine + 24 UDP  (cytosol)
   Genes: g.2775.peg.621

34. stearoyl-lipoteichoic acid synthesis (n=24), linked, N-acetylglucosamine substituted, EC 2.7.8.-
   Stearoyllipoteichoic acid (n=24), linked, unsubstituted + 24 UDP-N-acetyl-alpha-D-glucosamine(2-) ⇌ 24 proton + Stearoyllipoteichoic acid (n=24), linked, N-acetyl-D-glucosamine + 24 UDP  (cytosol)
   Genes: g.2775.peg.621

35. anteisopentadecanoyl-lipoteichoic acid synthesis (n=24), linked, N-acetylglucosamine substituted, EC 2.7.8.-
   Anteisopentadecanoyllipoteichoic acid (n=24), linked, unsubstituted + 24 UDP-N-acetyl-alpha-D-glucosamine(2-) ⇌ Anteisopentadecanoyllipoteichoic acid (n=24), linked, N-acetyl-D-glucosamine + 24 proton + 24 UDP  (cytosol)
   Genes: g.2775.peg.621

36. anteisoheptadecanoyl-lipoteichoic acid synthesis (n=24), linked, N-acetylglucosamine substituted, EC 2.7.8.-
   Anteisoheptadecanoyllipoteichoic acid (n=24), linked, unsubstituted + 24 UDP-N-acetyl-alpha-D-glucosamine(2-) ⇌ Anteisoheptadecanoyllipoteichoic acid (n=24), linked, N-acetyl-D-glucosamine + 24 proton + 24 UDP  (cytosol)
   Genes: g.2775.peg.621

37. isotetradecanoyl-lipoteichoic acid synthesis (n=24), linked, N-acetylglucosamine substituted, EC 2.7.8.-
   Isotetradecanoyllipoteichoic acid (n=24), linked, unsubstituted + 24 UDP-N-acetyl-alpha-D-glucosamine(2-) ⇌ 24 proton + Isotetradecanoyllipoteichoic acid (n=24), linked, N-acetyl-D-glucosamine + 24 UDP  (cytosol)
   Genes: g.2775.peg.621

38. isopentadecanoyl-lipoteichoic acid synthesis (n=24), linked, N-acetylglucosamine substituted, EC 2.7.8.-
   Isopentadecanoyllipoteichoic acid (n=24), linked, unsubstituted + 24 UDP-N-acetyl-alpha-D-glucosamine(2-) ⇌ 24 proton + Isopentadecanoyllipoteichoic acid (n=24), linked, N-acetyl-D-glucosamine + 24 UDP  (cytosol)
   Genes: g.2775.peg.621

39. isohexadecanoyl-lipoteichoic acid synthesis (n=24), linked, N-acetylglucosamine substituted, EC 2.7.8.-
   Isohexadecanoyllipoteichoic acid (n=24), linked, unsubstituted + 24 UDP-N-acetyl-alpha-D-glucosamine(2-) ⇌ 24 proton + Isohexadecanoyllipoteichoic acid (n=24), linked, N-acetyl-D-glucosamine + 24 UDP  (cytosol)
   Genes: g.2775.peg.621

40. isoheptadecanoyl-lipoteichoic acid synthesis (n=24), linked, N-acetylglucosamine substituted, EC 2.7.8.-
   Isoheptadecanoyllipoteichoic acid (n=24), linked, unsubstituted + 24 UDP-N-acetyl-alpha-D-glucosamine(2-) ⇌ 24 proton + Isoheptadecanoyllipoteichoic acid (n=24), linked, N-acetyl-D-glucosamine + 24 UDP  (cytosol)
   Genes: g.2775.peg.621

41. UDP-N-acetylenolpyruvoylglucosamine reductase, EC 1.1.1.158
   proton + Nicotinamide adenine dinucleotide phosphate - reduced + UDP-N-acetyl-3-O-(1-carboxyvinyl)-D-glucosamine → Nicotinamide adenine dinucleotide phosphate + UDP-N-acetylmuramate  (cytosol)
   Genes: g.2775.peg.2167

42. UDP-N-acetylmuramoyl-L-alanine synthetase, EC 6.3.2.8
   L-alanine + ATP + UDP-N-acetylmuramate → ADP + proton + hydrogenphosphate + UDP-N-acetylmuramoyl-L-alanine  (cytosol)
   Genes: g.2775.peg.1368

43. UDP-N-acetylmuramoyl-L-alanyl-D-glutamate synthetase, EC 6.3.2.9
   ATP + D-Glutamate + UDP-N-acetylmuramoyl-L-alanine → ADP + proton + hydrogenphosphate + UDP-N-acetylmuramoyl-L-alanyl-D-glutamate  (cytosol)
   Genes: g.2775.peg.1518

44. UDP-N-acetylmuramoyl-L-alanyl-D-glutamyl-meso-2,6-diaminopimelate synthetase, EC 6.3.2.13
   meso-2,6-Diaminoheptanedioate + ATP + UDP-N-acetylmuramoyl-L-alanyl-D-glutamate → ADP + proton + hydrogenphosphate + UDP-N-acetylmuramoyl-L-alanyl-D-gamma-glutamyl-meso-2,6-diaminopimelate  (cytosol)
   Genes: g.2775.peg.1325

45. UDP-N-acetylmuramoyl-L-alanyl-D-glutamyl-meso-2,6-diaminopimeloyl-D-alanyl-D-alanine synthetase, EC 6.3.2.15
   D-Alanyl-D-alanine + ATP + UDP-N-acetylmuramoyl-L-alanyl-D-gamma-glutamyl-meso-2,6-diaminopimelate → ADP + proton + hydrogenphosphate + UDP-N-acetylmuramoyl-L-alanyl-D-glutamyl-meso-2,6-diaminopimeloyl-D-alanyl-D-alanine  (cytosol)
   Genes: g.2775.peg.1843

46. Undecaprenyl diphosphate synthase, EC 2.5.1.31
   Farnesyl diphosphate + 8 Isopentenyl diphosphate → 8 Diphosphate + Undecaprenyl diphosphate  (cytosol)

47. URFGTT, EC 2.1.1.-
   2-Octaprenyl-6-methoxy-1,4-benzoquinone + S-Adenosyl-L-methionine → 2-Octaprenyl-3-methyl-6-methoxy-1,4-benzoquinone + S-Adenosyl-L-homocysteine + proton  (cytosol)
   Genes: 649754.3.1577_13.peg

Genes: g.2775.peg.621, g.2775.peg.1998, g.2775.peg.768, 649754.3.672_5_4.peg, g.2775.peg.1241, g.2775.peg.1134, g.2775.peg.1424, g.2775.peg.1697, g.2775.peg.2089, 649754.3.1685_3.peg, g.2775.peg.946, g.2775.peg.2179, g.2775.peg.1325, g.2775.peg.1486, g.2775.peg.1518, g.2775.peg.1368, g.2775.peg.2167, g.2775.peg.1000, g.2775.peg.1843, 649754.3.1577_13.peg

Subsystem: Cell wall biosynthesis